Organism: Companilactobacillus allii. Proteins placed by automatic annotation (unreviewed entries).

Member: fructose-bisphosphatase (EC 3.1.3.11). Genes: fbp (BTM29_01890, A0A1P8Q0Q5)
  beta-D-fructose 1,6-bisphosphate + H2O = beta-D-fructose 6-phosphate + phosphate [RHEA:11064]
Member: glucose-6-phosphate isomerase (EC 5.3.1.9). Genes: pgi (BTM29_12150, A0A1P8Q5Y9)
  alpha-D-glucose 6-phosphate = beta-D-fructose 6-phosphate [RHEA:11816]
Member: triose-phosphate isomerase (EC 5.3.1.1). Genes: tpiA (BTM29_07200, A0A1P8Q3F9)
  D-glyceraldehyde 3-phosphate = dihydroxyacetone phosphate [RHEA:18585]
Member: L-serine ammonia-lyase (EC 4.3.1.17). Genes: BTM29_04480 (A0A1P8Q1X2)
  L-serine = pyruvate + NH4(+) [RHEA:19169]

Pathway: gluconeogenesis (carbohydrate biosynthesis) in Companilactobacillus allii.
